Acarbose and validamycin biosynthesis - Diaphorobacter ruginosibacter
KEGG pathway drg00525
Organism: Diaphorobacter ruginosibacter (Prokaryotes > Bacteria > Betaproteobacteria > Diaphorobacter)
Genes are placed on KEGG's reference pathway by orthology. The organism may not use every step.
Only part of this genome's gene assignments is listed here.
Class: Metabolism > Biosynthesis of other secondary metabolites

[Reactions]
  D-Glucose 1-phosphate => dTDP-glucose. dTTP + D-Glucose 1-phosphate <=> Diphosphate + dTDP-glucose (R02328, EC 2.7.7.24). Catalysed by glucose-1-phosphate thymidylyltransferase: rfbA (H9K76_02780).
  dTDP-glucose => dTDP-4-oxo-6-deoxy-D-glucose. dTDP-glucose <=> dTDP-4-oxo-6-deoxy-D-glucose + H2O (R06513, EC 4.2.1.46). Catalysed by dTDP-glucose 4,6-dehydratase: rfbB (H9K76_02770).
